Ethylene biosynthesis and signaling

Organism: Vigna angularis
Source: Plant Reactome R-VAN-5225808

Inferred computationally, by protein orthology, from the curated rice pathway; names of forms and residue numbers follow that pathway's proteins.

Parent pathway: Hormone signaling, transport, and metabolism
Sub-pathways:
- Ethylene biosynthesis from methionine
- Ethylene mediated signaling

Members (sub-pathways included) (22): AB-ACO1, LOC108324246, LOC108325825, LOC108328137, LOC108329317, LOC108330524, LOC108333914, LOC108335136, LOC108335566, LOC108336202, LOC108338027, LOC108341045, LOC108341300, LOC108342451, LOC108342970, LOC108343970, LOC108346573, LOC108347299, LR48_Vigan03g274200, LR48_Vigan07g048600, LR48_Vigan10g157900, LR48_Vigan10g158000